L-methionine biosynthesis via de novo pathway in Rhizorhabdus histidinilytica

Class: Amino-acid biosynthesis. Proteins placed by automatic annotation (unreviewed entries).

Sub-pathway: L-homocysteine from O-succinyl-L-homoserine
Step 1 of 1. Genes: metZ (SAMN06295920_103296, A0A1T5BUM5)
  O-succinyl-L-homoserine + hydrogen sulfide = L-homocysteine + succinate [RHEA:27826]

Sub-pathway: L-homoserine from L-aspartate
Step 1 of 3: aspartate kinase (EC 2.7.2.4). Genes: SAMN06295920_104153 (A0A1T5CM26)
  L-aspartate + ATP = 4-phospho-L-aspartate + ADP [RHEA:23776]
Step 2 of 3: aspartate-semialdehyde dehydrogenase (EC 1.2.1.11). Genes: asd (SAMN06295920_105173, A0A1T5DHE9)
  L-aspartate 4-semialdehyde + phosphate + NADP(+) = 4-phospho-L-aspartate + NADPH + H(+) [RHEA:24284]

Sub-pathway: L-methionine from L-homocysteine (MetE route)
Step 1 of 1: 5-methyltetrahydropteroyltriglutamate--homocysteine S-methyltransferase (EC 2.1.1.14). Genes: metE (SAMN06295920_107188, A0A1T5ESF8)
  5-methyltetrahydropteroyltri-L-glutamate + L-homocysteine = tetrahydropteroyltri-L-glutamate + L-methionine [RHEA:21196]

Sub-pathway: O-acetyl-L-homoserine from L-homoserine
Step 1 of 1: homoserine O-acetyltransferase (EC 2.3.1.31). Genes: metXA (SAMN06295920_106221, A0A1T5E6E4), metAA (SAMN06295920_108171, A0A1T5F5S7)
  L-homoserine + acetyl-CoA = O-acetyl-L-homoserine + CoA [RHEA:13701]

Not placed at a step:
Other members. Genes: SAMN06295920_101116 (A0A1T4ZSR9)
